Tetrahydrofolate biosynthesis in Psilocybe cyanescens

Class: Cofactor biosynthesis. Proteins placed by automatic annotation (unreviewed entries).

Sub-pathway: 4-aminobenzoate from chorismate
Step 1 of 2: aminodeoxychorismate synthase (EC 2.6.1.85). Genes: CVT25_005758 (A0A409VLP2)
  chorismate + L-glutamine = 4-amino-4-deoxychorismate + L-glutamate [RHEA:11672]

Sub-pathway: 7,8-dihydrofolate from 2-amino-4-hydroxy-6-hydroxymethyl-7,8-dihydropteridine diphosphate and 4-aminobenzoate
Step 1 of 2: dihydropteroate synthase (EC 2.5.1.15); 2-amino-4-hydroxy-6-hydroxymethyldihydropteridine diphosphokinase (EC 2.7.6.3). Genes: CVT25_003538 (A0A409X6M7)
  (7,8-dihydropterin-6-yl)methyl diphosphate + 4-aminobenzoate = 7,8-dihydropteroate + diphosphate [RHEA:19949]
  6-hydroxymethyl-7,8-dihydropterin + ATP = (7,8-dihydropterin-6-yl)methyl diphosphate + AMP + H(+) [RHEA:11412]

Not placed at a step:
Other members. Genes: CVT25_001970 (A0A409WQN3)
